Organism: Alpinimonas psychrophila. Proteins placed by automatic annotation (unreviewed entries).

Sub-pathway: dimethylallyl diphosphate from (2E)-4-hydroxy-3-methylbutenyl diphosphate
Step 1 of 1: 4-hydroxy-3-methylbut-2-enyl diphosphate reductase (EC 1.17.7.4). Genes: ispH (FB555_000185, A0A7W3JRX0)
  dimethylallyl diphosphate + 2 oxidized [2Fe-2S]-[ferredoxin] + H2O = (2E)-4-hydroxy-3-methylbut-2-enyl diphosphate + 2 reduced [2Fe-2S]-[ferredoxin] + 2 H(+) [RHEA:24825]
  isopentenyl diphosphate + 2 oxidized [2Fe-2S]-[ferredoxin] + H2O = (2E)-4-hydroxy-3-methylbut-2-enyl diphosphate + 2 reduced [2Fe-2S]-[ferredoxin] + 2 H(+) [RHEA:24488]

Sub-pathway: dimethylallyl diphosphate from isopentenyl diphosphate
Step 1 of 1: isopentenyl-diphosphate Delta-isomerase (EC 5.3.3.2). Genes: idi (FB555_001543, A0A7W3JUD2)
  isopentenyl diphosphate = dimethylallyl diphosphate [RHEA:23284]

Pathway: dimethylallyl diphosphate biosynthesis (isoprenoid biosynthesis) in Alpinimonas psychrophila.
